Vesicle trafficking > anterograde trafficking > vesicle tethering > TRAPP-I tethering complex > component TRAPPC1/BET5
Glycine max, MapMan bin assignment (MapMan store resource 533)

Identifier: 22.1.3.1.1
Parent bin: Vesicle trafficking > anterograde trafficking > vesicle tethering > TRAPP-I tethering complex

Genes assigned to this bin (2):
- LOC100814071 (trafficking protein particle complex subunit 1-like)
- LOC100819825 (sybindin-like family protein)
